16bestgem Ectocarpus fasciculatus MALE, a genome-scale metabolic model of Ectocarpus fasciculatus: subsystems with one or two reactions (part 3 of 12)

- 2 acetyl-CoA <-> acetoacetyl-CoA + coenzyme A in the cytosol. Acetyl-CoA:acetyl-CoA C-acetyltransferase, encoded by (E_fasciculatus_M_contig8_17513_1) or (E_fasciculatus_M_contig2_6427_1) or (E_fasciculatus_M_contig123_2286_1) or (E_fasciculatus_M_contig171_5097_1) or (E_fasciculatus_M_contig253_8487_1) or (E_fasciculatus_M_contig237_7919_1) or (E_fasciculatus_M_contig413_12780_1).
- (S)-3-hydroxybutanoyl-CoA + NAD+ <-> acetoacetyl-CoA + NADH + H+ in the cytosol. (S)-3-Hydroxybutanoyl-CoA:NAD+ oxidoreductase, encoded by (E_fasciculatus_M_contig253_8487_1) or (E_fasciculatus_M_contig106_1095_1) or (E_fasciculatus_M_contig123_2286_1) or (E_fasciculatus_M_contig30_10196_1) or (E_fasciculatus_M_contig153_4142_1 and E_fasciculatus_M_contig32_10662_1) or (E_fasciculatus_M_contig4_12407_1) or (E_fasciculatus_M_contig7_16531_1) or (E_fasciculatus_M_contig2_6375_1) or (E_fasciculatus_M_contig212_7134_1).
Subsystem: pyruvate fermentation to butanol II (engineered)

- 2 acetyl-CoA <-> acetoacetyl-CoA + coenzyme A in the cytosol. Acetyl-CoA:acetyl-CoA C-acetyltransferase, encoded by (E_fasciculatus_M_contig8_17513_1) or (E_fasciculatus_M_contig2_6427_1) or (E_fasciculatus_M_contig123_2286_1) or (E_fasciculatus_M_contig171_5097_1) or (E_fasciculatus_M_contig253_8487_1) or (E_fasciculatus_M_contig237_7919_1) or (E_fasciculatus_M_contig413_12780_1).
Subsystem: pyruvate fermentation to acetone

- 2 acetyl-CoA <-> acetoacetyl-CoA + coenzyme A in the cytosol. Acetyl-CoA:acetyl-CoA C-acetyltransferase, encoded by (E_fasciculatus_M_contig8_17513_1) or (E_fasciculatus_M_contig2_6427_1) or (E_fasciculatus_M_contig123_2286_1) or (E_fasciculatus_M_contig171_5097_1) or (E_fasciculatus_M_contig253_8487_1) or (E_fasciculatus_M_contig237_7919_1) or (E_fasciculatus_M_contig413_12780_1).
Subsystem: ketolysis

- 2 acetyl-CoA <-> acetoacetyl-CoA + coenzyme A in the cytosol. Acetyl-CoA:acetyl-CoA C-acetyltransferase, encoded by (E_fasciculatus_M_contig8_17513_1) or (E_fasciculatus_M_contig2_6427_1) or (E_fasciculatus_M_contig123_2286_1) or (E_fasciculatus_M_contig171_5097_1) or (E_fasciculatus_M_contig253_8487_1) or (E_fasciculatus_M_contig237_7919_1) or (E_fasciculatus_M_contig413_12780_1).
Subsystem: acetoacetate degradation (to acetyl CoA)

- 2 acetyl-CoA <-> acetoacetyl-CoA + coenzyme A in the cytosol. Acetyl-CoA:acetyl-CoA C-acetyltransferase, encoded by (E_fasciculatus_M_contig8_17513_1) or (E_fasciculatus_M_contig2_6427_1) or (E_fasciculatus_M_contig123_2286_1) or (E_fasciculatus_M_contig171_5097_1) or (E_fasciculatus_M_contig253_8487_1) or (E_fasciculatus_M_contig237_7919_1) or (E_fasciculatus_M_contig413_12780_1).
- (S)-3-hydroxybutanoyl-CoA + NAD+ <-> acetoacetyl-CoA + NADH + H+ in the cytosol. (S)-3-Hydroxybutanoyl-CoA:NAD+ oxidoreductase, encoded by (E_fasciculatus_M_contig253_8487_1) or (E_fasciculatus_M_contig106_1095_1) or (E_fasciculatus_M_contig123_2286_1) or (E_fasciculatus_M_contig30_10196_1) or (E_fasciculatus_M_contig153_4142_1 and E_fasciculatus_M_contig32_10662_1) or (E_fasciculatus_M_contig4_12407_1) or (E_fasciculatus_M_contig7_16531_1) or (E_fasciculatus_M_contig2_6375_1) or (E_fasciculatus_M_contig212_7134_1).
Subsystem: glutaryl-CoA degradation

- 2 acetyl-CoA <-> acetoacetyl-CoA + coenzyme A in the cytosol. Acetyl-CoA:acetyl-CoA C-acetyltransferase, encoded by (E_fasciculatus_M_contig8_17513_1) or (E_fasciculatus_M_contig2_6427_1) or (E_fasciculatus_M_contig123_2286_1) or (E_fasciculatus_M_contig171_5097_1) or (E_fasciculatus_M_contig253_8487_1) or (E_fasciculatus_M_contig237_7919_1) or (E_fasciculatus_M_contig413_12780_1).
- (S)-3-hydroxybutanoyl-CoA + NAD+ <-> acetoacetyl-CoA + NADH + H+ in the cytosol. (S)-3-Hydroxybutanoyl-CoA:NAD+ oxidoreductase, encoded by (E_fasciculatus_M_contig253_8487_1) or (E_fasciculatus_M_contig106_1095_1) or (E_fasciculatus_M_contig123_2286_1) or (E_fasciculatus_M_contig30_10196_1) or (E_fasciculatus_M_contig153_4142_1 and E_fasciculatus_M_contig32_10662_1) or (E_fasciculatus_M_contig4_12407_1) or (E_fasciculatus_M_contig7_16531_1) or (E_fasciculatus_M_contig2_6375_1) or (E_fasciculatus_M_contig212_7134_1).
Subsystem: pyruvate fermentation to hexanol (engineered)

- ATP + acetyl-CoA + hydrogencarbonate -> ADP + phosphate + malonyl-CoA + H+ in the cytosol. Acetyl-CoA:carbon-dioxide ligase (ADP-forming), encoded by (E_fasciculatus_M_contig133_2916_1) or (E_fasciculatus_M_contig739_17070_1 and E_fasciculatus_M_contig203_6731_1 and E_fasciculatus_M_contig203_6774_1) or (E_fasciculatus_M_contig65_16018_1) or (E_fasciculatus_M_contig131_2862_1) or (E_fasciculatus_M_contig140_3412_1) or (E_fasciculatus_M_contig203_6731_1 and E_fasciculatus_M_contig203_6774_1) or (E_fasciculatus_M_contig739_17070_1) or (E_fasciculatus_M_contig419_12811_1 and E_fasciculatus_M_contig133_2915_1).
Subsystem: jadomycin biosynthesis

- ATP + acetyl-CoA + hydrogencarbonate -> ADP + phosphate + malonyl-CoA + H+ in the cytosol. Acetyl-CoA:carbon-dioxide ligase (ADP-forming), encoded by (E_fasciculatus_M_contig133_2916_1) or (E_fasciculatus_M_contig739_17070_1 and E_fasciculatus_M_contig203_6731_1 and E_fasciculatus_M_contig203_6774_1) or (E_fasciculatus_M_contig65_16018_1) or (E_fasciculatus_M_contig131_2862_1) or (E_fasciculatus_M_contig140_3412_1) or (E_fasciculatus_M_contig203_6731_1 and E_fasciculatus_M_contig203_6774_1) or (E_fasciculatus_M_contig739_17070_1) or (E_fasciculatus_M_contig419_12811_1 and E_fasciculatus_M_contig133_2915_1).
Subsystem: fatty acid biosynthesis initiation (type I)

- acetylpyruvate + H2O -> pyruvate + acetate + H+ in the cytosol. Acetylpyruvate acetylhydrolase, encoded by E_fasciculatus_M_contig48_13753_1.
Subsystem: orcinol degradation

- H2O + a phosphate monoester -> an alcohol + phosphate in the cytosol. ACID-PHOSPHATASE-RXN, encoded by (E_fasciculatus_M_contig118_1924_1) or (E_fasciculatus_M_contig2_6424_1 and E_fasciculatus_M_contig2_6425_1) or (E_fasciculatus_M_contig21_7005_1) or (E_fasciculatus_M_contig21_6952_1) or (E_fasciculatus_M_contig4_12155_1) or (E_fasciculatus_M_contig13_2672_1) or (E_fasciculatus_M_contig73_17000_1) or (E_fasciculatus_M_contig230_7792_1) or (E_fasciculatus_M_contig28_9219_1) or (E_fasciculatus_M_contig116_1774_1) or (E_fasciculatus_M_contig17_4931_1) or (E_fasciculatus_M_contig65_16065_1) or (E_fasciculatus_M_contig62_15703_1) or (E_fasciculatus_M_contig162_4648_1) or (E_fasciculatus_M_contig243_8155_1) or (E_fasciculatus_M_contig57_14938_1 and E_fasciculatus_M_contig119_1986_1 and E_fasciculatus_M_contig119_1987_1) or (E_fasciculatus_M_contig31_10387_1 and E_fasciculatus_M_contig8_17711_1) or (E_fasciculatus_M_contig230_7792_1 and E_fasciculatus_M_contig339_11043_1) or (E_fasciculatus_M_contig133_2919_1) or (E_fasciculatus_M_contig8_17711_1) or (E_fasciculatus_M_contig13_2672_1 and E_fasciculatus_M_contig208_6881_1).
Subsystem: phosphate acquisition

- L-serine + acetyl-CoA -> O-acetyl-L-serine + coenzyme A in the cytosol. serine O-acetyltransferase, encoded by (E_fasciculatus_M_contig145_3619_1) or (E_fasciculatus_M_contig171_5093_1) or (E_fasciculatus_M_contig183_5566_1) or (E_fasciculatus_M_contig19_5933_1).
- O-acetyl-L-serine + hydrogen sulfide -> L-cysteine + acetate + H+ in the cytosol. O3-Acetyl-L-serine acetate-lyase (adding hydrogen sulfide), encoded by (E_fasciculatus_M_contig119_1968_1) or (E_fasciculatus_M_contig92_18726_1) or (E_fasciculatus_M_contig80_17747_1) or (E_fasciculatus_M_contig179_5303_1) or (E_fasciculatus_M_contig232_7824_1).
Subsystem: L-cysteine biosynthesis I

- a long-chain fatty acid + a soluble [acyl-carrier protein] + ATP -> a long-chain fatty acyl-[acyl-carrier protein] + AMP + diphosphate in the cytosol. acyl-ACP synthetase, encoded by E_fasciculatus_M_contig13_2662_1.
Subsystem: alkane biosynthesis I

- a long-chain fatty acid + a soluble [acyl-carrier protein] + ATP -> a long-chain fatty acyl-[acyl-carrier protein] + AMP + diphosphate in the cytosol. acyl-ACP synthetase, encoded by E_fasciculatus_M_contig13_2662_1.
- an [MbtD non-ribosomal peptide synthase] + malonyl-CoA -> coenzyme A + a malonyl-[MbtD non-ribosomal peptide synthase] in the cytosol. RXN185E-16, encoded by E_fasciculatus_M_contig21_7043_1.
Subsystem: mycobactin biosynthesis

- 4-amino-4-deoxychorismate -> H+ + 4-aminobenzoate + pyruvate in the cytosol. 4-amino-4-deoxychorismate pyruvate-lyase, encoded by E_fasciculatus_M_contig4_12156_1.
Subsystem: 4-aminobenzoate biosynthesis II

- chorismate + L-glutamine -> 4-amino-4-deoxychorismate + L-glutamate in the cytosol. chorismate:L-glutamine aminotransferase, encoded by (E_fasciculatus_M_contig204_6811_1) or (E_fasciculatus_M_contig39_11963_1).
- 4-amino-4-deoxychorismate -> H+ + 4-aminobenzoate + pyruvate in the cytosol. 4-amino-4-deoxychorismate pyruvate-lyase, encoded by E_fasciculatus_M_contig4_12156_1.
Subsystem: 4-aminobenzoate biosynthesis

- 2'-deoxyadenosine + H2O + H+ -> 2'-deoxyinosine + ammonium in the cytosol. adenosine deaminase, encoded by (E_fasciculatus_M_contig98_19079_1) or (E_fasciculatus_M_contig39_12062_1) or (E_fasciculatus_M_contig2_6442_1) or (E_fasciculatus_M_contig86_18158_1 and E_fasciculatus_M_contig2_6442_1) or (E_fasciculatus_M_contig86_18158_1) or (E_fasciculatus_M_contig358_11391_1) or (E_fasciculatus_M_contig64_15974_1) or (E_fasciculatus_M_contig3_9887_1).
Subsystem: purine deoxyribonucleosides degradation I

- 2'-deoxyadenosine + H2O + H+ -> 2'-deoxyinosine + ammonium in the cytosol. adenosine deaminase, encoded by (E_fasciculatus_M_contig98_19079_1) or (E_fasciculatus_M_contig39_12062_1) or (E_fasciculatus_M_contig2_6442_1) or (E_fasciculatus_M_contig86_18158_1 and E_fasciculatus_M_contig2_6442_1) or (E_fasciculatus_M_contig86_18158_1) or (E_fasciculatus_M_contig358_11391_1) or (E_fasciculatus_M_contig64_15974_1) or (E_fasciculatus_M_contig3_9887_1).
Subsystem: purine deoxyribonucleosides degradation II

- adenosine + H2O + H+ -> inosine + ammonium in the cytosol. adenosine deaminase, encoded by (E_fasciculatus_M_contig98_19079_1) or (E_fasciculatus_M_contig39_12062_1) or (E_fasciculatus_M_contig2_6442_1) or (E_fasciculatus_M_contig86_18158_1 and E_fasciculatus_M_contig2_6442_1) or (E_fasciculatus_M_contig86_18158_1) or (E_fasciculatus_M_contig358_11391_1) or (E_fasciculatus_M_contig64_15974_1) or (E_fasciculatus_M_contig3_9887_1).
- α-D-ribose-1-phosphate <-> D-ribose 5-phosphate in the cytosol. D-Ribose 1,5-phosphomutase, encoded by E_fasciculatus_M_contig253_8492_1.
Subsystem: purine ribonucleosides degradation

- adenosine + H2O + H+ -> inosine + ammonium in the cytosol. adenosine deaminase, encoded by (E_fasciculatus_M_contig98_19079_1) or (E_fasciculatus_M_contig39_12062_1) or (E_fasciculatus_M_contig2_6442_1) or (E_fasciculatus_M_contig86_18158_1 and E_fasciculatus_M_contig2_6442_1) or (E_fasciculatus_M_contig86_18158_1) or (E_fasciculatus_M_contig358_11391_1) or (E_fasciculatus_M_contig64_15974_1) or (E_fasciculatus_M_contig3_9887_1).
- hypoxanthine + 5-phospho-α-D-ribose 1-diphosphate -> IMP + diphosphate in the cytosol. IMP:pyrophosphate phosphoribosyltransferase, encoded by E_fasciculatus_M_contig4_12227_1.
Subsystem: adenine and adenosine salvage III

- adenosine + H2O + H+ -> inosine + ammonium in the cytosol. adenosine deaminase, encoded by (E_fasciculatus_M_contig98_19079_1) or (E_fasciculatus_M_contig39_12062_1) or (E_fasciculatus_M_contig2_6442_1) or (E_fasciculatus_M_contig86_18158_1 and E_fasciculatus_M_contig2_6442_1) or (E_fasciculatus_M_contig86_18158_1) or (E_fasciculatus_M_contig358_11391_1) or (E_fasciculatus_M_contig64_15974_1) or (E_fasciculatus_M_contig3_9887_1).
Subsystem: adenine and adenosine salvage V

- adenosine + ATP -> H+ + AMP + ADP in the cytosol. ATP:adenosine 5'-phosphotransferase, encoded by E_fasciculatus_M_contig16_4477_1.
Subsystem: adenine and adenosine salvage VI

- S-adenosyl-L-homocysteine + H2O -> L-homocysteine + adenosine in the cytosol. S-Adenosyl-L-homocysteine hydrolase, encoded by (E_fasciculatus_M_contig8_17680_1) or (E_fasciculatus_M_contig171_5078_1).
- ATP + L-methionine + H2O -> S-adenosyl-L-methionine + phosphate + diphosphate in the cytosol. ATP:L-methione S-adenosyltransferase, encoded by E_fasciculatus_M_contig24_8065_1.
Subsystem: L-methionine degradation I (to L-homocysteine)

- S-adenosyl-L-homocysteine + H2O -> S-ribosyl-L-homocysteine + adenine in the cytosol. S-Adenosyl-L-homocysteine homocysteinylribohydrolase, encoded by E_fasciculatus_M_contig79_17469_1.
Subsystem: autoinducer AI-2 biosynthesis I

- S-adenosyl-L-homocysteine + H2O -> S-ribosyl-L-homocysteine + adenine in the cytosol. S-Adenosyl-L-homocysteine homocysteinylribohydrolase, encoded by E_fasciculatus_M_contig79_17469_1.
Subsystem: autoinducer AI-2 biosynthesis II (Vibrio)

- adenine + 5-phospho-α-D-ribose 1-diphosphate -> AMP + diphosphate in the cytosol. AMP:pyrophosphate phosphoribosyltransferase, encoded by E_fasciculatus_M_contig183_5556_1.
- hypoxanthine + 5-phospho-α-D-ribose 1-diphosphate -> IMP + diphosphate in the cytosol. IMP:pyrophosphate phosphoribosyltransferase, encoded by E_fasciculatus_M_contig4_12227_1.
Subsystem: adenine salvage

- adenine + 5-phospho-α-D-ribose 1-diphosphate -> AMP + diphosphate in the cytosol. AMP:pyrophosphate phosphoribosyltransferase, encoded by E_fasciculatus_M_contig183_5556_1.
Subsystem: adenine and adenosine salvage II

- adenine + 5-phospho-α-D-ribose 1-diphosphate -> AMP + diphosphate in the cytosol. AMP:pyrophosphate phosphoribosyltransferase, encoded by E_fasciculatus_M_contig183_5556_1.
Subsystem: adenine and adenosine salvage I

- H+ + sulfate + ATP <-> adenosine 5'-phosphosulfate + diphosphate in the cytosol. ATP:sulfate adenylyltransferase, encoded by (E_fasciculatus_M_contig151_4055_1) or (E_fasciculatus_M_contig197_6169_1) or (E_fasciculatus_M_contig111_1498_1) or (E_fasciculatus_M_contig197_6169_1 and E_fasciculatus_M_contig49_13859_1) or (E_fasciculatus_M_contig237_7918_1).
- adenosine 5'-phosphosulfate + ATP -> H+ + 3'-phosphoadenylyl-sulfate + ADP in the cytosol. ATP:adenylylsulfate 3'-phosphotransferase, encoded by (E_fasciculatus_M_contig237_7918_1) or (E_fasciculatus_M_contig197_6169_1) or (E_fasciculatus_M_contig111_1498_1) or (E_fasciculatus_M_contig197_6169_1 and E_fasciculatus_M_contig49_13859_1) or (E_fasciculatus_M_contig12_2114_1).
Subsystem: sulfate activation for sulfonation

- ADP + a reduced thioredoxin -> dADP + an oxidized thioredoxin + H2O in the cytosol. ADP reductase, encoded by (E_fasciculatus_M_contig13_2585_1) or (E_fasciculatus_M_contig157_4306_1) or (E_fasciculatus_M_contig12_1996_1) or (E_fasciculatus_M_contig33_10856_1) or (E_fasciculatus_M_contig2_6327_1) or (E_fasciculatus_M_contig68_16353_1) or (E_fasciculatus_M_contig382_11859_1) or (E_fasciculatus_M_contig22_7390_1) or (E_fasciculatus_M_contig22_7390_1 and E_fasciculatus_M_contig22_7391_1) or (E_fasciculatus_M_contig13_2585_1 and E_fasciculatus_M_contig68_16353_1) or (E_fasciculatus_M_contig21_7025_1) or (E_fasciculatus_M_contig382_11859_1 and E_fasciculatus_M_contig13_2585_1 and E_fasciculatus_M_contig68_16353_1 and E_fasciculatus_M_contig2_6327_1).
- ATP + dADP -> ADP + dATP in the cytosol. nucleoside diphosphate kinase, encoded by (E_fasciculatus_M_contig8_17543_1) or (E_fasciculatus_M_contig53_14519_1) or (E_fasciculatus_M_contig113_1646_1) or (E_fasciculatus_M_contig13_2585_1) or (E_fasciculatus_M_contig68_16353_1) or (E_fasciculatus_M_contig10_694_1) or (E_fasciculatus_M_contig85_18124_1) or (E_fasciculatus_M_contig143_3533_1) or (E_fasciculatus_M_contig38_11817_1 and E_fasciculatus_M_contig38_11816_1) or (E_fasciculatus_M_contig6_15372_1) or (E_fasciculatus_M_contig93_18776_1) or (E_fasciculatus_M_contig171_5095_1) or (E_fasciculatus_M_contig351_11332_1) or (E_fasciculatus_M_contig2_6327_1) or (E_fasciculatus_M_contig382_11859_1) or (E_fasciculatus_M_contig38_11816_1) or (E_fasciculatus_M_contig8_17514_1) or (E_fasciculatus_M_contig6_15372_1 and E_fasciculatus_M_contig143_3533_1) or (E_fasciculatus_M_contig382_11859_1 and E_fasciculatus_M_contig13_2585_1 and E_fasciculatus_M_contig68_16353_1 and E_fasciculatus_M_contig2_6327_1) or (E_fasciculatus_M_contig8_17514_1 and E_fasciculatus_M_contig351_11332_1) or (E_fasciculatus_M_contig38_11817_1) or (E_fasciculatus_M_contig113_1646_1 and E_fasciculatus_M_contig85_18124_1) or (E_fasciculatus_M_contig35_11220_1) or (E_fasciculatus_M_contig307_10333_1) or (E_fasciculatus_M_contig13_2585_1 and E_fasciculatus_M_contig68_16353_1).
Subsystem: adenosine deoxyribonucleotides de novo biosynthesis

- L-arginine + H+ -> agmatine + CO2 in the cytosol. L-Arginine carboxy-lyase, encoded by E_fasciculatus_M_contig25_8291_1.
- H2O + agmatine -> urea + putrescine in the cytosol. Agmatine amidinohydrolase, encoded by (E_fasciculatus_M_contig2_6260_1) or (E_fasciculatus_M_contig85_18085_1 and E_fasciculatus_M_contig2_6260_1).
Subsystem: L-arginine degradation III (arginine decarboxylase/agmatinase pathway)

- L-arginine + H+ -> agmatine + CO2 in the cytosol. L-Arginine carboxy-lyase, encoded by E_fasciculatus_M_contig25_8291_1.
- H2O + agmatine -> urea + putrescine in the cytosol. Agmatine amidinohydrolase, encoded by (E_fasciculatus_M_contig2_6260_1) or (E_fasciculatus_M_contig85_18085_1 and E_fasciculatus_M_contig2_6260_1).
Subsystem: putrescine biosynthesis I

- glyoxylate + L-alanine <-> glycine + pyruvate in the cytosol. L-Alanine:glyoxylate aminotransferase, encoded by (E_fasciculatus_M_contig40_12484_1 and E_fasciculatus_M_contig106_1094_1) or (E_fasciculatus_M_contig41_12673_1) or (E_fasciculatus_M_contig90_18587_1) or (E_fasciculatus_M_contig80_17772_1).
Subsystem: glycine biosynthesis III

- 2-oxoglutarate + L-alanine <-> L-glutamate + pyruvate in the cytosol. L-Alanine:2-oxoglutarate aminotransferase, encoded by (E_fasciculatus_M_contig90_18587_1) or (E_fasciculatus_M_contig80_17772_1) or (E_fasciculatus_M_contig90_18587_1 and E_fasciculatus_M_contig80_17772_1) or (E_fasciculatus_M_contig40_12484_1 and E_fasciculatus_M_contig106_1094_1).
Subsystem: L-alanine degradation III

- 2-oxoglutarate + L-alanine <-> L-glutamate + pyruvate in the cytosol. L-Alanine:2-oxoglutarate aminotransferase, encoded by (E_fasciculatus_M_contig90_18587_1) or (E_fasciculatus_M_contig80_17772_1) or (E_fasciculatus_M_contig90_18587_1 and E_fasciculatus_M_contig80_17772_1) or (E_fasciculatus_M_contig40_12484_1 and E_fasciculatus_M_contig106_1094_1).
Subsystem: L-alanine biosynthesis II

- 2-oxoglutarate + L-alanine <-> L-glutamate + pyruvate in the cytosol. L-Alanine:2-oxoglutarate aminotransferase, encoded by (E_fasciculatus_M_contig90_18587_1) or (E_fasciculatus_M_contig80_17772_1) or (E_fasciculatus_M_contig90_18587_1 and E_fasciculatus_M_contig80_17772_1) or (E_fasciculatus_M_contig40_12484_1 and E_fasciculatus_M_contig106_1094_1).
- (R)-lactate + NAD+ <-> pyruvate + NADH + H+ in the cytosol. (R)-Lactate:NAD+ oxidoreductase, encoded by (E_fasciculatus_M_contig402_12577_1) or (E_fasciculatus_M_contig190_5984_1) or (E_fasciculatus_M_contig1_249_1 and E_fasciculatus_M_contig87_18228_1) or (E_fasciculatus_M_contig57_14959_1).
Subsystem: PWY-8188

- 2-oxoglutarate + L-alanine <-> L-glutamate + pyruvate in the cytosol. L-Alanine:2-oxoglutarate aminotransferase, encoded by (E_fasciculatus_M_contig90_18587_1) or (E_fasciculatus_M_contig80_17772_1) or (E_fasciculatus_M_contig90_18587_1 and E_fasciculatus_M_contig80_17772_1) or (E_fasciculatus_M_contig40_12484_1 and E_fasciculatus_M_contig106_1094_1).
Subsystem: PWY-8189

- ethanol + NAD+ <-> NADH + H+ + acetaldehyde in the cytosol. Ethanol:NAD+ oxidoreductase, encoded by (E_fasciculatus_M_contig106_1087_1) or (E_fasciculatus_M_contig106_1086_1) or (E_fasciculatus_M_contig9_18537_1) or (E_fasciculatus_M_contig182_5525_1) or (E_fasciculatus_M_contig652_16094_1) or (E_fasciculatus_M_contig106_1087_1 and E_fasciculatus_M_contig106_1086_1).
Subsystem: acetaldehyde biosynthesis I

- ethanol + NAD+ <-> NADH + H+ + acetaldehyde in the cytosol. Ethanol:NAD+ oxidoreductase, encoded by (E_fasciculatus_M_contig106_1087_1) or (E_fasciculatus_M_contig106_1086_1) or (E_fasciculatus_M_contig9_18537_1) or (E_fasciculatus_M_contig182_5525_1) or (E_fasciculatus_M_contig652_16094_1) or (E_fasciculatus_M_contig106_1087_1 and E_fasciculatus_M_contig106_1086_1).
Subsystem: pyruvate fermentation to ethanol I

- ethanol + NAD+ <-> NADH + H+ + acetaldehyde in the cytosol. Ethanol:NAD+ oxidoreductase, encoded by (E_fasciculatus_M_contig106_1087_1) or (E_fasciculatus_M_contig106_1086_1) or (E_fasciculatus_M_contig9_18537_1) or (E_fasciculatus_M_contig182_5525_1) or (E_fasciculatus_M_contig652_16094_1) or (E_fasciculatus_M_contig106_1087_1 and E_fasciculatus_M_contig106_1086_1).
- phosphate + acetyl-CoA <-> acetyl phosphate + coenzyme A in the cytosol. Acetyl-CoA:orthophosphate acetyltransferase, encoded by (E_fasciculatus_M_contig150_4029_1) or (E_fasciculatus_M_contig127_2462_1).
Subsystem: acetylene degradation

- ethanol + NAD+ <-> NADH + H+ + acetaldehyde in the cytosol. Ethanol:NAD+ oxidoreductase, encoded by (E_fasciculatus_M_contig106_1087_1) or (E_fasciculatus_M_contig106_1086_1) or (E_fasciculatus_M_contig9_18537_1) or (E_fasciculatus_M_contig182_5525_1) or (E_fasciculatus_M_contig652_16094_1) or (E_fasciculatus_M_contig106_1087_1 and E_fasciculatus_M_contig106_1086_1).
Subsystem: pyruvate fermentation to ethanol III

- ethanol + NAD+ <-> NADH + H+ + acetaldehyde in the cytosol. Ethanol:NAD+ oxidoreductase, encoded by (E_fasciculatus_M_contig106_1087_1) or (E_fasciculatus_M_contig106_1086_1) or (E_fasciculatus_M_contig9_18537_1) or (E_fasciculatus_M_contig182_5525_1) or (E_fasciculatus_M_contig652_16094_1) or (E_fasciculatus_M_contig106_1087_1 and E_fasciculatus_M_contig106_1086_1).
- phosphate + acetyl-CoA <-> acetyl phosphate + coenzyme A in the cytosol. Acetyl-CoA:orthophosphate acetyltransferase, encoded by (E_fasciculatus_M_contig150_4029_1) or (E_fasciculatus_M_contig127_2462_1).
Subsystem: ethanolamine utilization

- ethanol + NAD+ <-> NADH + H+ + acetaldehyde in the cytosol. Ethanol:NAD+ oxidoreductase, encoded by (E_fasciculatus_M_contig106_1087_1) or (E_fasciculatus_M_contig106_1086_1) or (E_fasciculatus_M_contig9_18537_1) or (E_fasciculatus_M_contig182_5525_1) or (E_fasciculatus_M_contig652_16094_1) or (E_fasciculatus_M_contig106_1087_1 and E_fasciculatus_M_contig106_1086_1).
Subsystem: ethanol degradation I

- ethanol + NAD+ <-> NADH + H+ + acetaldehyde in the cytosol. Ethanol:NAD+ oxidoreductase, encoded by (E_fasciculatus_M_contig106_1087_1) or (E_fasciculatus_M_contig106_1086_1) or (E_fasciculatus_M_contig9_18537_1) or (E_fasciculatus_M_contig182_5525_1) or (E_fasciculatus_M_contig652_16094_1) or (E_fasciculatus_M_contig106_1087_1 and E_fasciculatus_M_contig106_1086_1).
Subsystem: pyruvate fermentation to ethanol II

- α,α-trehalose + H2O -> β-D-glucopyranose + α-D-glucopyranose in the cytosol. trehalase, encoded by (E_fasciculatus_M_contig45_13336_1) or (E_fasciculatus_M_contig32_10644_1) or (E_fasciculatus_M_contig28_9256_1) or (E_fasciculatus_M_contig31_10397_1) or (E_fasciculatus_M_contig28_9291_1).
- α-D-glucopyranose <-> β-D-glucopyranose in the cytosol. alpha-D-Glucose 1-epimerase, encoded by (E_fasciculatus_M_contig27_9037_1 and E_fasciculatus_M_contig27_9043_1) or (E_fasciculatus_M_contig188_5745_1).
Subsystem: trehalose degradation VI (periplasmic)

- octane + dioxygen + 2 a reduced rubredoxin + 2 H+ -> octan-1-ol + H2O + 2 an oxidized rubredoxin in the cytosol. 1-hydroxylase, encoded by E_fasciculatus_M_contig3_9838_1.
Subsystem: octane oxidation

- H2O + allantoate -> (S)-ureidoglycolate + urea in the cytosol. Allantoate amidinohydrolase, encoded by (E_fasciculatus_M_contig23_7706_1) or (E_fasciculatus_M_contig15_3893_1).
Subsystem: allantoin degradation to ureidoglycolate I (urea producing)

- melibiose + H2O -> Galactose + D-glucopyranose in the cytosol. alpha-galactosidase, encoded by (E_fasciculatus_M_contig398_12133_1) or (E_fasciculatus_M_contig8_17700_1) or (E_fasciculatus_M_contig398_12133_1 and E_fasciculatus_M_contig8_17700_1).
Subsystem: melibiose degradation

- aminoacetone + H2O + dioxygen -> methylglyoxal + ammonium + hydrogen peroxide in the cytosol. Aminoacetone:oxygen oxidoreductase(deaminating)(flavin-containing), encoded by (E_fasciculatus_M_contig190_5952_1 and E_fasciculatus_M_contig728_16989_1 and E_fasciculatus_M_contig190_5960_1 and E_fasciculatus_M_contig190_5956_1 and E_fasciculatus_M_contig656_16102_1 and E_fasciculatus_M_contig656_16103_1) or (E_fasciculatus_M_contig188_5731_1) or (E_fasciculatus_M_contig23_7759_1) or (E_fasciculatus_M_contig4_12202_1) or (E_fasciculatus_M_contig94_18853_1).
Subsystem: L-threonine degradation III (to methylglyoxal)

- chorismate + L-glutamine -> H+ + anthranilate + L-glutamate + pyruvate in the cytosol. Chorismate pyruvate-lyase (amino-accepting), encoded by (E_fasciculatus_M_contig297_9763_1) or (E_fasciculatus_M_contig11_1264_1) or (E_fasciculatus_M_contig39_11963_1).
Subsystem: 4-hydroxy-2(1H)-quinolone biosynthesis

- chorismate + L-glutamine -> H+ + anthranilate + L-glutamate + pyruvate in the cytosol. Chorismate pyruvate-lyase (amino-accepting), encoded by (E_fasciculatus_M_contig297_9763_1) or (E_fasciculatus_M_contig11_1264_1) or (E_fasciculatus_M_contig39_11963_1).
Subsystem: acridone alkaloid biosynthesis

- 3 H+ + 3 malonyl-CoA + (E)-4-coumaroyl-CoA -> naringenin chalcone + 3 CO2 + 4 coenzyme A in the cytosol. rxn01178, encoded by (E_fasciculatus_M_contig59_15203_1) or (E_fasciculatus_M_contig64_15902_1) or (E_fasciculatus_M_contig307_10334_1) or (E_fasciculatus_M_contig59_15203_1 and E_fasciculatus_M_contig307_10334_1 and E_fasciculatus_M_contig64_15902_1).
- naringenin chalcone -> (2S)-naringenin in the cytosol. Naringenin chalcone isomerase, encoded by (E_fasciculatus_M_contig14_3372_1) or (E_fasciculatus_M_contig14_3373_1) or (E_fasciculatus_M_contig14_3371_1) or (E_fasciculatus_M_contig74_17127_1) or (E_fasciculatus_M_contig7_16707_1) or (E_fasciculatus_M_contig14_3373_1 and E_fasciculatus_M_contig14_3372_1).
Subsystem: flavonoid biosynthesis (in equisetum)

- L-arginine + H+ -> agmatine + CO2 in the cytosol. L-Arginine carboxy-lyase, encoded by E_fasciculatus_M_contig25_8291_1.
- S-adenosyl-L-methionine + H+ -> CO2 + S-adenosyl 3-(methylsulfanyl)propylamine in the cytosol. S-Adenosyl-L-methionine carboxy-lyase, encoded by (E_fasciculatus_M_contig98_19039_1) or (E_fasciculatus_M_contig129_2537_1) or (E_fasciculatus_M_contig84_18064_1) or (E_fasciculatus_M_contig84_18064_1 and E_fasciculatus_M_contig98_19039_1) or (E_fasciculatus_M_contig5_13996_1).
Subsystem: spermidine biosynthesis III

- L-arginine + H+ -> agmatine + CO2 in the cytosol. L-Arginine carboxy-lyase, encoded by E_fasciculatus_M_contig25_8291_1.
Subsystem: arginine dependent acid resistance

- H2O + L-arginine <-> urea + L-ornithine in the cytosol. L-Arginine amidinohydrolase, encoded by (E_fasciculatus_M_contig152_4125_1) or (E_fasciculatus_M_contig101_789_1) or (E_fasciculatus_M_contig85_18085_1 and E_fasciculatus_M_contig2_6260_1) or (E_fasciculatus_M_contig14_3362_1) or (E_fasciculatus_M_contig145_3610_1) or (E_fasciculatus_M_contig259_8599_1).
- L-ornithine -> L-proline + ammonium in the cytosol. L-Ornithine ammonia-lyase(cyclizing), encoded by predicted_gene_616129_vs_E-fasciculatus_M_contig20;predicted_Ecto_sp6_S_contig24_7362_1_vs_E-fasciculatus_M_contig20;predicted_S_ischiensis_contig40_12341_1_vs_E-fasciculatus_M_contig20;predicted_gene_606603_vs_E-fasciculatus_M_contig20;predicted_E_crouaniorum_2c_M_contig24_7163_1_vs_E-fasciculatus_M_contig20;predicted_S_latissima_F_contig1491_3501_1_vs_E-fasciculatus_M_contig20;predicted_UNPIN1168CG0040_vs_E-fasciculatus_M_contig20;predicted_P_lacustris_contig105_472_1_vs_E-fasciculatus_M_contig20;predicted_F_serratus_M_contig949_20818_1_vs_E-fasciculatus_M_contig20;predicted_D_dichotoma_M_contig92_19929_1_vs_E-fasciculatus_M_contig20;predicted_H_akashiwo_Contig173_10_1_vs_E-fasciculatus_M_contig20;predicted_F_serratus_M_contig612_16862_1_vs_E-fasciculatus_M_contig20;predicted_Ec_18_004550_1_vs_E-fasciculatus_M_contig20;predicted_S_promiscuus_M_contig28_8104_1_vs_E-fasciculatus_M_contig20;predicted_P_fluviatile_contig73_13936_1_vs_E-fasciculatus_M_contig20;predicted_E_siliculosus_1a_M_contig72_15431_1_vs_E-fasciculatus_M_contig20;predicted_D_herbacea_M_contig230_6268_1_vs_E-fasciculatus_M_contig20;predicted_C_linearis_contig17_3898_1_vs_E-fasciculatus_M_contig20;predicted_P_littoralis_Contig152_11_1_vs_E-fasciculatus_M_contig20;predicted_A_nodosum_M_contig296_14_1_vs_E-fasciculatus_M_contig20;predicted_SJ10037_vs_E-fasciculatus_M_contig20.
Subsystem: L-arginine degradation VII (arginase 3 pathway)

- H2O + L-arginine <-> urea + L-ornithine in the cytosol. L-Arginine amidinohydrolase, encoded by (E_fasciculatus_M_contig152_4125_1) or (E_fasciculatus_M_contig101_789_1) or (E_fasciculatus_M_contig85_18085_1 and E_fasciculatus_M_contig2_6260_1) or (E_fasciculatus_M_contig14_3362_1) or (E_fasciculatus_M_contig145_3610_1) or (E_fasciculatus_M_contig259_8599_1).
- H+ + L-ornithine -> CO2 + putrescine in the cytosol. L-Ornithine carboxy-lyase, encoded by (E_fasciculatus_M_contig176_5235_1) or (E_fasciculatus_M_contig55_14701_1) or (E_fasciculatus_M_contig84_18064_1) or (E_fasciculatus_M_contig98_19039_1) or (E_fasciculatus_M_contig84_18064_1 and E_fasciculatus_M_contig98_19039_1) or (E_fasciculatus_M_contig176_5232_1) or (E_fasciculatus_M_contig89_18328_1).
Subsystem: putrescine biosynthesis III

- L-tryptophan + H+ -> tryptamine + CO2 in the cytosol. L-Tryptophan decarboxy-lyase, encoded by (E_fasciculatus_M_contig4_12423_1) or (E_fasciculatus_M_contig26_8626_1 and E_fasciculatus_M_contig26_8627_1) or (E_fasciculatus_M_contig41_12728_1) or (E_fasciculatus_M_contig26_8627_1) or (E_fasciculatus_M_contig26_8626_1) or (E_fasciculatus_M_contig104_965_1).
- dioxygen + tryptamine + H2O -> ammonium + (indol-3-yl)acetaldehyde + hydrogen peroxide in the cytosol. Tryptamine:oxygen oxidoreductase(deaminating)(flavin-containing), encoded by (E_fasciculatus_M_contig515_14341_1 and E_fasciculatus_M_contig515_14339_1 and E_fasciculatus_M_contig110_1430_1 and E_fasciculatus_M_contig515_14338_1 and E_fasciculatus_M_contig110_1486_1 and E_fasciculatus_M_contig110_1432_1) or (E_fasciculatus_M_contig159_4366_1 and E_fasciculatus_M_contig109_1216_1 and E_fasciculatus_M_contig2_6276_1) or (E_fasciculatus_M_contig515_14341_1 and E_fasciculatus_M_contig515_14339_1 and E_fasciculatus_M_contig110_1430_1 and E_fasciculatus_M_contig515_14338_1 and E_fasciculatus_M_contig110_1486_1 and E_fasciculatus_M_contig515_14335_1 and E_fasciculatus_M_contig110_1432_1).
Subsystem: L-tryptophan degradation VI (via tryptamine)

- L-tryptophan + H+ -> tryptamine + CO2 in the cytosol. L-Tryptophan decarboxy-lyase, encoded by (E_fasciculatus_M_contig4_12423_1) or (E_fasciculatus_M_contig26_8626_1 and E_fasciculatus_M_contig26_8627_1) or (E_fasciculatus_M_contig41_12728_1) or (E_fasciculatus_M_contig26_8627_1) or (E_fasciculatus_M_contig26_8626_1) or (E_fasciculatus_M_contig104_965_1).
Subsystem: hydroxycinnamic acid serotonin amides biosynthesis

- L-tryptophan + H+ -> tryptamine + CO2 in the cytosol. L-Tryptophan decarboxy-lyase, encoded by (E_fasciculatus_M_contig4_12423_1) or (E_fasciculatus_M_contig26_8626_1 and E_fasciculatus_M_contig26_8627_1) or (E_fasciculatus_M_contig41_12728_1) or (E_fasciculatus_M_contig26_8627_1) or (E_fasciculatus_M_contig26_8626_1) or (E_fasciculatus_M_contig104_965_1).
- 4-hydroxy-L-tryptophan + H+ -> 4-hydroxytryptamine + CO2 in the cytosol. RXN-19124, encoded by (E_fasciculatus_M_contig26_8627_1) or (E_fasciculatus_M_contig41_12728_1) or (E_fasciculatus_M_contig4_12423_1) or (E_fasciculatus_M_contig104_965_1) or (E_fasciculatus_M_contig26_8626_1) or (E_fasciculatus_M_contig26_8626_1 and E_fasciculatus_M_contig26_8627_1).
Subsystem: psilocybin biosynthesis

- L-tryptophan + H+ -> tryptamine + CO2 in the cytosol. L-Tryptophan decarboxy-lyase, encoded by (E_fasciculatus_M_contig4_12423_1) or (E_fasciculatus_M_contig26_8626_1 and E_fasciculatus_M_contig26_8627_1) or (E_fasciculatus_M_contig41_12728_1) or (E_fasciculatus_M_contig26_8627_1) or (E_fasciculatus_M_contig26_8626_1) or (E_fasciculatus_M_contig104_965_1).
Subsystem: secologanin and strictosidine biosynthesis

- L-tryptophan + H+ -> tryptamine + CO2 in the cytosol. L-Tryptophan decarboxy-lyase, encoded by (E_fasciculatus_M_contig4_12423_1) or (E_fasciculatus_M_contig26_8626_1 and E_fasciculatus_M_contig26_8627_1) or (E_fasciculatus_M_contig41_12728_1) or (E_fasciculatus_M_contig26_8627_1) or (E_fasciculatus_M_contig26_8626_1) or (E_fasciculatus_M_contig104_965_1).
Subsystem: beta-carboline biosynthesis

- ATP + L-aspartate + L-glutamine + H2O -> AMP + diphosphate + L-asparagine + L-glutamate + H+ in the cytosol. L-aspartate:L-glutamine amido-ligase (AMP-forming), encoded by (E_fasciculatus_M_contig71_16873_1) or (E_fasciculatus_M_contig22_7313_1) or (E_fasciculatus_M_contig48_13724_1) or (E_fasciculatus_M_contig71_16872_1).
Subsystem: L-asparagine biosynthesis I

- L-aspartate + 2-oxoglutarate <-> oxaloacetate + L-glutamate in the cytosol. L-Aspartate:2-oxoglutarate aminotransferase, encoded by (E_fasciculatus_M_contig90_18581_1) or (E_fasciculatus_M_contig34_11072_1) or (E_fasciculatus_M_contig7_16598_1) or (E_fasciculatus_M_contig100_745_1) or (E_fasciculatus_M_contig293_9687_1) or (E_fasciculatus_M_contig126_2416_1).
Subsystem: L-glutamate degradation II

- L-aspartate + 2-oxoglutarate <-> oxaloacetate + L-glutamate in the cytosol. L-Aspartate:2-oxoglutarate aminotransferase, encoded by (E_fasciculatus_M_contig90_18581_1) or (E_fasciculatus_M_contig34_11072_1) or (E_fasciculatus_M_contig7_16598_1) or (E_fasciculatus_M_contig100_745_1) or (E_fasciculatus_M_contig293_9687_1) or (E_fasciculatus_M_contig126_2416_1).
- (S)-malate + NAD+ <-> oxaloacetate + NADH + H+ in the cytosol. (S)-malate:NAD+ oxidoreductase, encoded by (E_fasciculatus_M_contig22_7388_1) or (E_fasciculatus_M_contig327_10815_1) or (E_fasciculatus_M_contig11_1387_1) or (E_fasciculatus_M_contig296_9740_1) or (E_fasciculatus_M_contig183_5568_1) or (E_fasciculatus_M_contig183_5568_1 and E_fasciculatus_M_contig11_1387_1) or (E_fasciculatus_M_contig242_8120_1).
Subsystem: L-aspartate degradation II

- L-aspartate + 2-oxoglutarate <-> oxaloacetate + L-glutamate in the cytosol. L-Aspartate:2-oxoglutarate aminotransferase, encoded by (E_fasciculatus_M_contig90_18581_1) or (E_fasciculatus_M_contig34_11072_1) or (E_fasciculatus_M_contig7_16598_1) or (E_fasciculatus_M_contig100_745_1) or (E_fasciculatus_M_contig293_9687_1) or (E_fasciculatus_M_contig126_2416_1).
Subsystem: L-aspartate biosynthesis

- L-aspartate + 2-oxoglutarate <-> oxaloacetate + L-glutamate in the cytosol. L-Aspartate:2-oxoglutarate aminotransferase, encoded by (E_fasciculatus_M_contig90_18581_1) or (E_fasciculatus_M_contig34_11072_1) or (E_fasciculatus_M_contig7_16598_1) or (E_fasciculatus_M_contig100_745_1) or (E_fasciculatus_M_contig293_9687_1) or (E_fasciculatus_M_contig126_2416_1).
Subsystem: L-aspartate degradation I

- L-asparagine + H2O -> L-aspartate + ammonium in the cytosol. L-Asparagine amidohydrolase, encoded by (E_fasciculatus_M_contig13_2605_1) or (E_fasciculatus_M_contig31_10400_1) or (E_fasciculatus_M_contig437_13105_1).
Subsystem: superpathway of L-aspartate and L-asparagine biosynthesis

- L-asparagine + H2O -> L-aspartate + ammonium in the cytosol. L-Asparagine amidohydrolase, encoded by (E_fasciculatus_M_contig13_2605_1) or (E_fasciculatus_M_contig31_10400_1) or (E_fasciculatus_M_contig437_13105_1).
Subsystem: L-asparagine degradation I

- L-aspartate 4-semialdehyde + phosphate + NADP+ <-> L-aspartyl-4-phosphate + NADPH + H+ in the cytosol. L-Aspartate-4-semialdehyde:NADP+ oxidoreductase (phosphorylating), encoded by E_fasciculatus_M_contig26_8634_1.
- L-aspartate + ATP -> L-aspartyl-4-phosphate + ADP in the cytosol. ATP:L-aspartate 4-phosphotransferase, encoded by (E_fasciculatus_M_contig432_13076_1) or (E_fasciculatus_M_contig16_4543_1) or (E_fasciculatus_M_contig151_4060_1) or (E_fasciculatus_M_contig26_8707_1 and E_fasciculatus_M_contig113_1656_1).
Subsystem: platensimycin biosynthesis

- L-aspartate 4-semialdehyde + phosphate + NADP+ <-> L-aspartyl-4-phosphate + NADPH + H+ in the cytosol. L-Aspartate-4-semialdehyde:NADP+ oxidoreductase (phosphorylating), encoded by E_fasciculatus_M_contig26_8634_1.
- L-aspartate + ATP -> L-aspartyl-4-phosphate + ADP in the cytosol. ATP:L-aspartate 4-phosphotransferase, encoded by (E_fasciculatus_M_contig432_13076_1) or (E_fasciculatus_M_contig16_4543_1) or (E_fasciculatus_M_contig151_4060_1) or (E_fasciculatus_M_contig26_8707_1 and E_fasciculatus_M_contig113_1656_1).
Subsystem: grixazone biosynthesis